# Fructose and mannose metabolism - Halorhabdus utahensis
KEGG pathway hut00051
Organism: Halorhabdus utahensis (Prokaryotes > Archaea > Methanobacteriota > Halorhabdus)
Projected from a reference pathway through KEGG orthologs, so not all of it need apply to this organism.
Only part of this genome's gene assignments is listed here.
Class: Metabolism > Carbohydrate metabolism

Reactions
  D-Fructose => D-Fructose 6-phosphate. ATP + D-Fructose <=> ADP + D-Fructose 6-phosphate (R00760, EC 2.7.1.4). Catalysed by fructokinase: Huta_0501.
  D-Fructose 1,6-bisphosphate <=> D-Glyceraldehyde 3-phosphate. D-Fructose 1,6-bisphosphate <=> Glycerone phosphate + D-Glyceraldehyde 3-phosphate (R01068, EC 4.1.2.13). Catalysed by fructose-bisphosphate aldolase, class II: Huta_0649; fructose-bisphosphate aldolase / 2-amino-3,7-dideoxy-D-threo-hept-6-ulosonate synthase: Huta_1178.
  D-Glyceraldehyde 3-phosphate <=> Glycerone phosphate (R01015, EC 5.3.1.1). Catalysed by triosephosphate isomerase (TIM): Huta_0358.
  D-Fructose 1-phosphate <=> Glycerone phosphate + D-Glyceraldehyde (R02568, EC 4.1.2.13). Catalysed by fructose-bisphosphate aldolase, class II: Huta_0649; fructose-bisphosphate aldolase / 2-amino-3,7-dideoxy-D-threo-hept-6-ulosonate synthase: Huta_1178.
  D-Fructose 1-phosphate => D-Fructose 1,6-bisphosphate. ATP + D-Fructose 1-phosphate <=> ADP + D-Fructose 1,6-bisphosphate (R13203, EC 2.7.1.56). Catalysed by 1-phosphofructokinase: Huta_0650, Huta_1103.
  1,4-beta-D-Mannan => D-Mannose. 1,4-beta-D-Mannan + (n-1) H2O <=> n D-Mannose (R01332, EC 3.2.1.78). Catalysed by mannan endo-1,4-beta-mannosidase: Huta_2393.
  D-Sorbitol <=> D-Fructose. D-Sorbitol + NAD+ <=> D-Fructose + NADH + H+ (R00875, EC 1.1.1.14). Catalysed by L-iditol 2-dehydrogenase: Huta_2013.
  alpha-D-Glucose <=> D-Fructose (R00878, EC 5.3.1.5). Catalysed by xylose isomerase: Huta_2443.
